EMBL GEMs Marinilactibacillus psychrotolerans DSM 19582: Energy Metabolism
Organism: Marinilactibacillus psychrotolerans DSM 19582
3 reactions.
The model file names no subsystems; reactions are grouped by the subsystem or pathway that their identifiers have in BiGG, VMH, KEGG or MetaCyc, so a group may be only a fragment of its pathway.

- 2 Fe3+ [extracellular space] + Ubiquinol [cytosol] → 2 Fe2+ [extracellular space] + 2 H+ [extracellular space] + Ubiquinone [cytosol]. Quinon:iron(III) oxidoreductase, no gene assigned.
- 2 H2 + NADP+ + Ferredoxin (oxidized form 4:2) ⇌ 3 H+ + NADPH + Ferredoxin (reduced form 4:2) in the cytosol. Ferredoxin NADPH linked hydrogenase, no gene assigned.
- FADH2 + 2 NAD+ + Ferredoxin (reduced form 4:2) ⇌ FAD + 2 NADH + Ferredoxin (oxidized form 4:2) in the cytosol. NAD:FAD oxidoreductase, no gene assigned.